MapMan bin: Vesicle trafficking > Golgi-ER retrograde trafficking > Coat protein I (COPI) coatomer machinery > coat protein complex > cargo adaptor F-subcomplex > subunit beta
Species: Ceratophyllum demersum
Database: MapMan bin assignment (PLAZA 5.0)
Identifier: 22.2.1.1.4.1
Parent bin: Vesicle trafficking > Golgi-ER retrograde trafficking > Coat protein I (COPI) coatomer machinery > coat protein complex > cargo adaptor F-subcomplex

Genes assigned to this bin (2):
- CDE02G0294
- CDE06G0721
